Organism: Acidisphaera rubrifaciens HS-AP3. Proteins placed by automatic annotation (unreviewed entries).

Sub-pathway: phosphatidylethanolamine from CDP-diacylglycerol
Step 2 of 2: phosphatidylserine decarboxylase (EC 4.1.1.65). Genes: psd (Asru_0056_02, A0A0D6P5I3)
  a 1,2-diacyl-sn-glycero-3-phospho-L-serine + H(+) = a 1,2-diacyl-sn-glycero-3-phosphoethanolamine + CO2 [RHEA:20828]

Pathway: phosphatidylethanolamine biosynthesis (phospholipid metabolism) in Acidisphaera rubrifaciens HS-AP3.
